# Photosynthesis > photorespiration

Organism: Calamus simplicifolius
Source: MapMan bin assignment (PLAZA 5.0)

Photosynthesis > photorespiration > phosphoglycolate phosphatase (2):
CALSI_Maker00011110, CALSI_Maker00047040

Photosynthesis > photorespiration > glycolate oxidase (4):
CALSI_Maker00022391, CALSI_Maker00040646, CALSI_Maker00044741, CALSI_Maker00049931

Photosynthesis > photorespiration > aminotransferase activities (2):
CALSI_Maker00043902, CALSI_Maker00009435

Photosynthesis > photorespiration > glycine decarboxylase complex (10):
CALSI_Maker00001776, CALSI_Maker00003621, CALSI_Maker00026419, CALSI_Maker00026889, CALSI_Maker00028697, CALSI_Maker00037137, CALSI_Maker00038138, CALSI_Maker00038201, CALSI_Maker00045579, CALSI_Maker00049205

Photosynthesis > photorespiration > serine hydroxymethyltransferase (SHM) (3):
CALSI_Maker00011196, CALSI_Maker00031987, CALSI_Maker00046456

Photosynthesis > photorespiration > hydroxypyruvate reductase activities (10):
CALSI_Maker00003803, CALSI_Maker00015077, CALSI_Maker00023638, CALSI_Maker00028875, CALSI_Maker00032310, CALSI_Maker00043265, CALSI_Maker00043327, CALSI_Maker00043331, CALSI_Maker00044492, CALSI_Maker00050582

Photosynthesis > photorespiration > glycerate kinase (1):
CALSI_Maker00009148

Photosynthesis > photorespiration > glycerate:glycolate transporter (1):
CALSI_Maker00008278

Identifier: 1.3
Parent bin: Photosynthesis
Child terms with annotated genes: Photosynthesis > photorespiration > phosphoglycolate phosphatase (2); Photosynthesis > photorespiration > glycolate oxidase (4); Photosynthesis > photorespiration > aminotransferase activities (2); Photosynthesis > photorespiration > glycine decarboxylase complex (10); Photosynthesis > photorespiration > serine hydroxymethyltransferase (SHM) (3); Photosynthesis > photorespiration > hydroxypyruvate reductase activities (10); Photosynthesis > photorespiration > glycerate kinase (1); Photosynthesis > photorespiration > glycerate:glycolate transporter (1)
